A KEGG organism pathway
Organism: Actinacidiphila bryophytorum (Prokaryotes > Bacteria > Actinomycetota > Actinacidiphila)
The steps and any description are KEGG's general ones. This genome's genes are matched to them by orthology.

## Reaction sequence 1 (genes listed for only part of it)
1) Phenylacetic acid => Phenylacetyl-CoA. ATP + Phenylacetic acid + CoA <=> AMP + Diphosphate + Phenylacetyl-CoA (R02539, EC 6.2.1.30). Catalysed by phenylacetate-CoA ligase: paaF (NYE86_19865).
2) Phenylacetyl-CoA => 2-(1,2-Epoxy-1,2-dihydrophenyl)acetyl-CoA. Phenylacetyl-CoA + Oxygen + NADPH + H+ <=> 2-(1,2-Epoxy-1,2-dihydrophenyl)acetyl-CoA + H2O + NADP+ (R09838, EC 1.14.13.149). Catalysed by ring-1,2-phenylacetyl-CoA epoxidase subunit PaaA: paaA (NYE86_19855); ring-1,2-phenylacetyl-CoA epoxidase subunit PaaB: paaB (NYE86_19850); ring-1,2-phenylacetyl-CoA epoxidase subunit PaaC: paaC (NYE86_19845); ring-1,2-phenylacetyl-CoA epoxidase subunit PaaD: paaJ (NYE86_19840); ring-1,2-phenylacetyl-CoA epoxidase subunit PaaE: paaK (NYE86_19835).
3) 2-(1,2-Epoxy-1,2-dihydrophenyl)acetyl-CoA <=> 2-Oxepin-2(3H)-ylideneacetyl-CoA (R09837, EC 5.3.3.18). Catalysed by 2-(1,2-epoxy-1,2-dihydrophenyl)acetyl-CoA isomerase: NYE86_29405.
4) 2-Oxepin-2(3H)-ylideneacetyl-CoA => 3-Oxo-5,6-dehydrosuberyl-CoA semialdehyde. Reaction R09836. No gene is listed for this step.
5) 3-Oxo-5,6-dehydrosuberyl-CoA semialdehyde => 3-Oxo-5,6-dehydrosuberyl-CoA. Reaction R09820. No gene is listed for this step.
6) 3-Oxo-5,6-dehydrosuberyl-CoA => 5-Carboxy-2-pentenoyl-CoA. 3-Oxo-5,6-dehydrosuberyl-CoA + CoA <=> 5-Carboxy-2-pentenoyl-CoA + Acetyl-CoA (R09839, EC 2.3.1.223). Catalysed by 2-(1,2-epoxy-1,2-dihydrophenyl)acetyl-CoA isomerase: NYE86_29405.
7) 5-Carboxy-2-pentenoyl-CoA => (3S)-3-Hydroxyadipyl-CoA. 5-Carboxy-2-pentenoyl-CoA + H2O <=> (3S)-3-Hydroxyadipyl-CoA (R06942, EC 4.2.1.17). Catalysed by enoyl-CoA hydratase: NYE86_27480.
8) (3S)-3-Hydroxyadipyl-CoA => 3-Oxoadipyl-CoA. (3S)-3-Hydroxyadipyl-CoA + NAD+ <=> 3-Oxoadipyl-CoA + NADH + H+ (R06941, EC 1.1.1.157). Catalysed by 3-hydroxybutyryl-CoA dehydrogenase: NYE86_00310, NYE86_11830, NYE86_24185, NYE86_27825.
9) 3-Oxoadipyl-CoA => Succinyl-CoA. Reaction R00829. No gene is listed for this step.

## Further reactions
trans-Cinnamate => cis-3-(3-Carboxyethenyl)-3,5-cyclohexadiene-1,2-diol. trans-Cinnamate + Oxygen + NADH + H+ <=> cis-3-(3-Carboxyethenyl)-3,5-cyclohexadiene-1,2-diol + NAD+ (R06783, EC 1.14.12.19). Catalysed by 3-phenylpropionate/trans-cinnamate dioxygenase ferredoxin reductase component: NYE86_01040, NYE86_07365, NYE86_09355; 3-phenylpropionate/trans-cinnamate dioxygenase ferredoxin component: NYE86_10050.
Phenylpropanoate => cis-3-(Carboxy-ethyl)-3,5-cyclo-hexadiene-1,2-diol. Phenylpropanoate + Oxygen + NADH + H+ <=> cis-3-(Carboxy-ethyl)-3,5-cyclo-hexadiene-1,2-diol + NAD+ (R06782, EC 1.14.12.19). Catalysed by 3-phenylpropionate/trans-cinnamate dioxygenase ferredoxin reductase component: NYE86_01040, NYE86_07365, NYE86_09355; 3-phenylpropionate/trans-cinnamate dioxygenase ferredoxin component: NYE86_10050.
Phenylpyruvate <=> L-Phenylalanine. L-Phenylalanine + 2-Oxoglutarate <=> Phenylpyruvate + L-Glutamate (R00694, EC 2.6.1.1, 2.6.1.9). Catalysed by aspartate aminotransferase: NYE86_31620; histidinol-phosphate aminotransferase: NYE86_09615, cobC (NYE86_10205), hisC (NYE86_35770).
Phenylpyruvate => 2-Hydroxyphenylacetate. Phenylpyruvate + Oxygen <=> 2-Hydroxyphenylacetate + CO2 (R01372, EC 1.13.11.27). Catalysed by 4-hydroxyphenylpyruvate dioxygenase: hppD (NYE86_05570).
L-Phenylalanine => 2-Phenylacetamide. L-Phenylalanine + Oxygen <=> 2-Phenylacetamide + CO2 (R00698, EC 1.11.1.21). Catalysed by catalase-peroxidase: katG (NYE86_01250).
Phenethylamine <=> Phenylacetaldehyde. Phenethylamine + Oxygen + H2O <=> Phenylacetaldehyde + Ammonia + Hydrogen peroxide (R02613, EC 1.4.3.21). Catalysed by primary-amine oxidase: NYE86_13770.

Name of this pathway: Phenylalanine metabolism - Actinacidiphila bryophytorum
KEGG pathway abry00360
Class: Metabolism > Amino acid metabolism
